A KEGG organism pathway
Organism: Panulirus ornatus (ornate spiny lobster) (Eukaryotes > Animals > other Arthropods > Crustaceans)
Projected from a reference pathway through KEGG orthologs, so not all of it need apply to this organism.
Only part of this genome's gene assignments is listed here.

## Reaction sequence 1 (genes listed for only part of it)
1. L-Lysine => N6-(L-1,3-Dicarboxypropyl)-L-lysine. N6-(L-1,3-Dicarboxypropyl)-L-lysine + NADP+ + H2O <=> L-Lysine + 2-Oxoglutarate + NADPH + H+ (R00716, EC 1.5.1.8). Catalysed by alpha-aminoadipic semialdehyde synthase: LKRSDH (139765599).
2. N6-(L-1,3-Dicarboxypropyl)-L-lysine <=> L-2-Aminoadipate 6-semialdehyde. N6-(L-1,3-Dicarboxypropyl)-L-lysine + NAD+ + H2O <=> L-Glutamate + L-2-Aminoadipate 6-semialdehyde + NADH + H+ (R02313, EC 1.5.1.9). Catalysed by alpha-aminoadipic semialdehyde synthase: LKRSDH.
3. L-2-Aminoadipate 6-semialdehyde => L-2-Aminoadipate. L-2-Aminoadipate 6-semialdehyde + NAD+ + H2O <=> L-2-Aminoadipate + NADH + H+ (R03102, EC 1.2.1.31). Catalysed by aldehyde dehydrogenase family 7 member A1: Aldh7A1 (139764604). Alternatively: L-2-Aminoadipate 6-semialdehyde + NADP+ + H2O <=> L-2-Aminoadipate + NADPH + H+ (R03103, EC 1.2.1.31). Catalysed by aldehyde dehydrogenase family 7 member A1: Aldh7A1.
4. L-2-Aminoadipate <=> 2-Oxoadipate. L-2-Aminoadipate + 2-Oxoglutarate <=> 2-Oxoadipate + L-Glutamate (R01939, EC 2.6.1.39). Catalysed by kynurenine/2-aminoadipate aminotransferase: 139765927.
5. 2-Oxoadipate + Enzyme N6-(lipoyl)lysine => [Dihydrolipoyllysine-residue succinyltransferase] S-glutaryldihydrolipoyllysine. Reaction R01940 or R13166 then R13167.
6. [Dihydrolipoyllysine-residue succinyltransferase] S-glutaryldihydrolipoyllysine => Glutaryl-CoA. Glutaryl-CoA + Enzyme N6-(dihydrolipoyl)lysine <=> CoA + [Dihydrolipoyllysine-residue succinyltransferase] S-glutaryldihydrolipoyllysine (R02571, EC 2.3.1.61). Catalysed by 2-oxoglutarate dehydrogenase E2 component (dihydrolipoamide succinyltransferase): 139751631.
* Alternative to steps 5-6: 2-Oxoadipate => Glutaryl-CoA. 2-Oxoadipate + CoA + NAD+ <=> Glutaryl-CoA + CO2 + NADH + H+ (R01933, EC 1.2.1.-). Catalysed by dihydrolipoyl dehydrogenase: 139760784; 2-oxoglutarate dehydrogenase E2 component (dihydrolipoamide succinyltransferase): 139751631.
7. New starting compound: Enzyme N6-(dihydrolipoyl)lysine => Enzyme N6-(lipoyl)lysine. Enzyme N6-(dihydrolipoyl)lysine + NAD+ <=> Enzyme N6-(lipoyl)lysine + NADH + H+ (R07618, EC 1.8.1.4). Catalysed by dihydrolipoyl dehydrogenase: 139760784.
8. From the product of step 6: Glutaryl-CoA => Crotonoyl-CoA. Glutaryl-CoA + Electron-transferring flavoprotein <=> Crotonoyl-CoA + Reduced electron-transferring flavoprotein + CO2 (R02488, EC 1.3.8.6). Catalysed by glutaryl-CoA dehydrogenase: 139756715.
9. Crotonoyl-CoA => (S)-3-Hydroxybutanoyl-CoA. (S)-3-Hydroxybutanoyl-CoA <=> Crotonoyl-CoA + H2O (R03026, EC 4.2.1.17). Catalysed by enoyl-CoA hydratase: Echs1 (139754820).
10. (S)-3-Hydroxybutanoyl-CoA <=> Acetoacetyl-CoA. (S)-3-Hydroxybutanoyl-CoA + NAD+ <=> Acetoacetyl-CoA + NADH + H+ (R01975, EC 1.1.1.35). Catalysed by 3-hydroxyacyl-CoA dehydrogenase: 139752072.

## Further reactions
* Acetoacetyl-CoA => Acetyl-CoA. 2 Acetyl-CoA <=> CoA + Acetoacetyl-CoA (R00238, EC 2.3.1.9). Catalysed by acetyl-CoA C-acetyltransferase: Acat2 (139757794), Acat1 (139759064).
* Procollagen 5-hydroxy-L-lysine => 5-(D-Galactosyloxy)-L-lysine-procollagen. UDP-alpha-D-galactose + Procollagen 5-hydroxy-L-lysine <=> UDP + 5-(D-Galactosyloxy)-L-lysine-procollagen (R03380, EC 2.4.1.50). Catalysed by collagen beta-1,O-galactosyltransferase: 139760307.
* L-Hydroxylysine => 5-Phosphooxy-L-lysine. GTP + L-Hydroxylysine <=> GDP + 5-Phosphooxy-L-lysine (R03378, EC 2.7.1.81). Catalysed by hydroxylysine kinase: 139762297.
* 5-Phosphooxy-L-lysine => L-2-Aminoadipate 6-semialdehyde. 5-Phosphooxy-L-lysine + H2O <=> L-2-Aminoadipate 6-semialdehyde + Ammonia + Orthophosphate (R10270, EC 4.2.3.134). Catalysed by 5-phosphonooxy-L-lysine phospho-lyase: 139765720.
* Protein lysine => Protein N6-methyl-L-lysine. Protein lysine + S-Adenosyl-L-methionine <=> Protein N6-methyl-L-lysine + S-Adenosyl-L-homocysteine (R03875, EC 2.1.1.355, 2.1.1.356, 2.1.1.357, 2.1.1.360, 2.1.1.361, 2.1.1.367, 2.1.1.60). Catalysed by [histone H3]-lysine9 N-methyltransferase (ecotropic virus integration site 1 protein): 139753811; [histone H3]-lysine9 N-trimethyltransferase SUV39H: Su(var)3-9 (139759621); [histone H3]-lysine9 N-trimethyltransferase EHMT: G9a (139762329); [histone H3]-lysine36 N-dimethyltransferase NSD2: NSD (139762474); [histone H3]-lysine79 N-trimethyltransferase: gpp (139751249); [histone H4]-lysine20 N-methyltransferase SETD8: Set8 (139749771); [histone H3]-lysine27 N-trimethyltransferase EZH2: E(z) (139747222); [histone H3]-lysine36 N-dimethyltransferase SETMAR: 139761647; calmodulin-lysine N-methyltransferase: 139761309.
* Protein N6-methyl-L-lysine => Protein N6,N6-dimethyl-L-lysine. S-Adenosyl-L-methionine + Protein N6-methyl-L-lysine <=> S-Adenosyl-L-homocysteine + Protein N6,N6-dimethyl-L-lysine (R04866, EC 2.1.1.355, 2.1.1.356, 2.1.1.357, 2.1.1.360, 2.1.1.362, 2.1.1.60). Catalysed by [histone H3]-lysine9 N-trimethyltransferase SUV39H: Su(var)3-9; [histone H3]-lysine9 N-trimethyltransferase EHMT: G9a; [histone H3]-lysine36 N-dimethyltransferase NSD2: NSD; [histone H3]-lysine79 N-trimethyltransferase: gpp; [histone H4]-N-methyl-L-lysine20 N-methyltransferase: Hmt4-20 (139757991); [histone H3]-lysine27 N-trimethyltransferase EZH2: E(z); [histone H3]-lysine36 N-dimethyltransferase SETMAR: 139761647; calmodulin-lysine N-methyltransferase: 139761309.
* Protein N6,N6-dimethyl-L-lysine => Protein N6,N6,N6-trimethyl-L-lysine. S-Adenosyl-L-methionine + Protein N6,N6-dimethyl-L-lysine <=> S-Adenosyl-L-homocysteine + Protein N6,N6,N6-trimethyl-L-lysine (R04867, EC 2.1.1.355, 2.1.1.356, 2.1.1.360, 2.1.1.366, 2.1.1.60). Catalysed by [histone H3]-lysine9 N-trimethyltransferase SUV39H: Su(var)3-9; [histone H3]-lysine9 N-trimethyltransferase EHMT: G9a; [histone H3]-N6,N6-dimethyl-lysine9 N-methyltransferase: egg (139756515); [histone H3]-lysine36 N-dimethyltransferase NSD2: NSD; [histone H3]-lysine79 N-trimethyltransferase: gpp; [histone H3]-lysine27 N-trimethyltransferase EZH2: E(z); calmodulin-lysine N-methyltransferase: 139761309.
* N6,N6,N6-Trimethyl-L-lysine => (3S)-3-Hydroxy-N6,N6,N6-trimethyl-L-lysine. N6,N6,N6-Trimethyl-L-lysine + 2-Oxoglutarate + Oxygen <=> (3S)-3-Hydroxy-N6,N6,N6-trimethyl-L-lysine + Succinate + CO2 (R03451, EC 1.14.11.8). Catalysed by trimethyllysine dioxygenase: Tmlh (139767222).
* 4-Trimethylammoniobutanal => 4-Trimethylammoniobutanoate. 4-Trimethylammoniobutanal + NAD+ + H2O <=> 4-Trimethylammoniobutanoate + NADH + H+ (R03283, EC 1.2.1.3, 1.2.1.47). Catalysed by aldehyde dehydrogenase (NAD+): 139764859, Aldh (139766035); aldehyde dehydrogenase family 9 member A1: 139759889; aldehyde dehydrogenase family 7 member A1: Aldh7A1.

Name of this pathway: Lysine degradation - Panulirus ornatus (ornate spiny lobster)
KEGG pathway porn00310
Class: Metabolism > Amino acid metabolism
